Organism: Oryza sativa Japonica Group
Source: MapMan bin assignment (MapMan store resource 541)

Genes assigned to this bin (3):
- LOC4331331 (UPF0548 protein At2g17695)
- LOC4334967 (UPF0548 protein At2g17695)
- LOC_Os04g43080

MapMan bin: Solute transport > porins > outer membrane porin (OEP23)
Identifier: 24.4.3
Parent bin: Solute transport > porins
